Organism: Spirodela polyrhiza
Source: MapMan bin assignment (MapMan store resource 545)

Genes assigned to this bin (3):
- spipo24g0005800
- spipo2g0066600
- spipo24g0005500

MapMan bin: Nutrient uptake > sulfur assimilation > sulfate assimilation > adenosine phosphosulfate kinase (APK)
Identifier: 25.2.1.2
Parent bin: Nutrient uptake > sulfur assimilation > sulfate assimilation
